# Protein biosynthesis > translation initiation > Pre-Initiation Complex (PIC) module > eIF2 Met-tRNA binding factor activity > eIF2-alpha kinase (GCN2)

Organism: Eucalyptus grandis
Source: MapMan bin assignment (PLAZA 5.0)

Genes assigned to this bin (3):
- Eucgr.A00277
- Eucgr.L02279
- LOC104433692 (eIF-2-alpha kinase GCN2)

Identifier: 17.4.1.2.5
Parent bin: Protein biosynthesis > translation initiation > Pre-Initiation Complex (PIC) module > eIF2 Met-tRNA binding factor activity
